One subsystem of EMBL GEMs Colwellia piezophila ATCC BAA 637, a genome-scale metabolic model of Colwellia piezophila ATCC BAA 637: 42 reactions and 30 genes.
The model file names no subsystems; reactions are grouped by the subsystem or pathway that their identifiers have in BiGG, VMH, KEGG or MetaCyc, so a group may be only a fragment of its pathway.

- H+ [extracellular space] + 2-Phosphoglycolate [extracellular space] <-> 2-Phosphoglycolate [cytosol] + H+ [cytosol]. 2 Phosphoglycolate transport inout via proton symport, no gene assigned.
- 5-Methylthio-D-ribose [extracellular space] + H+ [extracellular space] <-> 5-Methylthio-D-ribose [cytosol] + H+ [cytosol]. 5 Methylthio D ribose transport inout via proton symport, no gene assigned.
- Adenosine [extracellular space] + H+ [extracellular space] -> Adenosine [cytosol] + H+ [cytosol]. Adenosine transport in via proton symport, encoded by WP_019027573.1.
- L-Arabinose [extracellular space] + H+ [extracellular space] <-> L-Arabinose [cytosol] + H+ [cytosol]. L-arabinose transport via proton symport, encoded by WP_019026130.1.
- L-Aspartate [extracellular space] + H+ [extracellular space] <-> L-Aspartate [cytosol] + H+ [cytosol]. L aspartate reversible transport via proton symport, encoded by WP_019029397.1.
- Cadmium [cytosol] + H+ [extracellular space] + Potassium [extracellular space] -> H+ [cytosol] + Potassium [cytosol] + Cadmium [extracellular space]. Cadminum transport out via antiport, no gene assigned.
- ATP [cytosol] + H2O [cytosol] + Choline sulfate [extracellular space] -> ADP [cytosol] + H+ [cytosol] + Phosphate [cytosol] + Choline sulfate [cytosol]. Choline sulfate transport in via ABC system, no gene assigned.
- Citrate [extracellular space] + H+ [extracellular space] + Mn2+ [extracellular space] -> Citrate [cytosol] + H+ [cytosol] + Mn2+ [cytosol]. Citrate transport in via Mn complex, no gene assigned.
- Citrate [extracellular space] + Co2+ [extracellular space] + H+ [extracellular space] -> Citrate [cytosol] + Co2+ [cytosol] + H+ [cytosol]. Citrate transport in via Co complex, no gene assigned.
- Citrate [extracellular space] + H+ [extracellular space] + Zinc [extracellular space] -> Citrate [cytosol] + H+ [cytosol] + Zinc [cytosol]. Citrate transport in via Zn complex, no gene assigned.
- ATP [cytosol] + Cu2+ [cytosol] + H2O [cytosol] -> ADP [cytosol] + H+ [cytosol] + Phosphate [cytosol] + Cu2+ [extracellular space]. Copper export via ATPase (EC 3.6.3.4), encoded by WP_019029993.1.
- Cytidine [extracellular space] + H+ [extracellular space] -> Cytidine [cytosol] + H+ [cytosol]. Cytidine transport in via proton symport, encoded by WP_019027573.1.
- D-Alanine [extracellular space] + H+ [extracellular space] <-> D-Alanine [cytosol] + H+ [cytosol]. D-alanine transport via proton symport, encoded by WP_019026181.1 or WP_019026820.1 or WP_019028089.1.
- H+ [extracellular space] + Dextrin [extracellular space] -> H+ [cytosol] + Dextrin [cytosol]. Dextrin transport in via proton symport, no gene assigned.
- H+ [extracellular space] + D-Serine [extracellular space] <-> H+ [cytosol] + D-Serine [cytosol]. D-serine transport via proton symport, encoded by WP_019026820.1.
- 1-deoxy-D-xylulose [extracellular space] <-> 1-deoxy-D-xylulose [periplasm]. 1-deoxy-d-xyluose transport, no gene assigned.
- ATP [cytosol] + H2O [cytosol] + Fe2+ [extracellular space] -> ADP [cytosol] + Fe2+ [cytosol] + H+ [cytosol] + Phosphate [cytosol]. Iron (II) transport via ABC system, encoded by WP_019029842.1.
- ATP [cytosol] + H2O [cytosol] + 2 Citrate [extracellular space] + Fe3+ [extracellular space] -> ADP [cytosol] + 2 Citrate [cytosol] + Fe3+ [cytosol] + H+ [cytosol] + Phosphate [cytosol]. Iron  III  dicitrate transport via ABC system, encoded by WP_019028553.1.
- Phosphoenolpyruvate [cytosol] + D-Fructose [extracellular space] -> D-Fructose 1-phosphate [cytosol] + Pyruvate [cytosol]. D-fructose transport via PEP:Pyr PTS, encoded by WP_019027278.1.
- Fumarate [extracellular space] + H+ [extracellular space] <-> Fumarate [cytosol] + H+ [cytosol]. Fumarate reversible transport via symport, encoded by WP_019028463.1.
- D-Galactose [extracellular space] + H+ [extracellular space] -> D-Galactose [cytosol] + H+ [cytosol]. D galactose transport in via proton symport, encoded by WP_019026135.1.
- L-Glutamate [extracellular space] + H+ [extracellular space] <-> L-Glutamate [cytosol] + H+ [cytosol]. L glutamate transport via proton symport  reversible, encoded by WP_019029397.1.
- L-Glutamate [extracellular space] + Sodium [extracellular space] -> L-Glutamate [cytosol] + Sodium [cytosol]. Na+/glutamate symport, encoded by WP_019029397.1 or WP_040357317.1.
- Glycine betaine [extracellular space] + H+ [extracellular space] <-> Glycine betaine [cytosol] + H+ [cytosol]. Glycine betaine transport via proton symport, reversible, no gene assigned.
- H+ [periplasm] + Hexadecanoate (n-C16:0) [periplasm] -> H+ [cytosol] + Hexadecanoate (n-C16:0) [cytosol]. Hexadecanoate transport via proton symport, encoded by WP_019026625.1 or WP_019026760.1.
- H+ [extracellular space] + Myo-Inositol [extracellular space] <-> H+ [cytosol] + Myo-Inositol [cytosol]. Inositol transport in via proton symport, no gene assigned.
- Potassium [extracellular space] -> Potassium [cytosol]. Potassium transport via uniport (facilitated diffusion), encoded by WP_019029111.1.
- L-Lysine [cytosol] + H+ [extracellular space] -> H+ [cytosol] + L-Lysine [extracellular space]. L lysine transport out via proton antiport reversible, encoded by WP_026301355.1.
- L-Lactate [cytosol] + Sodium [cytosol] + 2 H+ [extracellular space] + L-Malate [extracellular space] -> 2 H+ [cytosol] + L-Malate [cytosol] + L-Lactate [extracellular space] + Sodium [extracellular space]. Malate HNa lactate antiporter, encoded by WP_019029068.1.
- H+ [extracellular space] + L-Malate [extracellular space] <-> H+ [cytosol] + L-Malate [cytosol]. L malate reversible transport via proton symport, encoded by WP_019028463.1.
- ATP [cytosol] + H2O [cytosol] + Maltoheptaose [extracellular space] -> ADP [cytosol] + H+ [cytosol] + Maltoheptaose [cytosol] + Phosphate [cytosol]. MALTHPabc, no gene assigned.
- Magnesium [extracellular space] -> Magnesium [cytosol]. Magnesium transport in/out via permease (no H+), encoded by WP_019027281.1.
- 4 H+ [cytosol] + Sodium [cytosol] + Nicotinamide adenine dinucleotide - reduced [cytosol] + Ubiquinone-8 [cytosol] -> Nicotinamide adenine dinucleotide [cytosol] + Ubiquinol-8 [cytosol] + 3 H+ [periplasm] + Sodium [periplasm]. NADH: quinone oxidoreductas, NQR-type, encoded by WP_019026288.1 and WP_019026289.1 and WP_019026290.1 and WP_019026291.1 and WP_019026292.1 and WP_019026293.1.
- H+ [periplasm] + Ammonium [periplasm] -> H+ [cytosol] + Ammonium [cytosol]. Ammonia ireversible transport (periplasm), encoded by WP_019026658.1.
- ATP [cytosol] + H2O [cytosol] + Nickel [extracellular space] -> ADP [cytosol] + H+ [cytosol] + Nickel [cytosol] + Phosphate [cytosol]. Nickel transport via ABC system (EC 3.6.3.24), no gene assigned.
- Nitrite [cytosol] + Nitrate [extracellular space] -> Nitrate [cytosol] + Nitrite [extracellular space]. Nitrate transport in via nitrite antiport, encoded by WP_019028684.1.
- H+ [periplasm] + Octadecanoate (n-C18:0) [periplasm] -> H+ [cytosol] + Octadecanoate (n-C18:0) [cytosol]. Octadecanoate transport via proton symport, encoded by WP_019027044.1.
- H+ [periplasm] + Octadecenoate (n-C18:1) [periplasm] -> H+ [cytosol] + Octadecenoate (n-C18:1) [cytosol]. Octadecenoate transport via proton symport, encoded by WP_019027044.1.
- H+ [extracellular space] + Sulfate [extracellular space] -> H+ [cytosol] + Sulfate [cytosol]. Sulfate transport in via proton symport, encoded by WP_026301455.1.
- Sulfur [extracellular space] <-> Sulfur [cytosol]. Sulfur diffusion, spontaneous (no gene).
- H+ [extracellular space] + Thymidine [extracellular space] -> H+ [cytosol] + Thymidine [cytosol]. Thymidine transport in via proton symport, encoded by WP_019027573.1.
- H+ [extracellular space] + D-Xylose [extracellular space] -> H+ [cytosol] + D-Xylose [cytosol]. D-xylose transport in via proton symport, encoded by WP_019027955.1.

Genes: WP_019027573.1, WP_019026130.1, WP_019029397.1, WP_019029993.1, WP_019026181.1, WP_019026820.1, WP_019028089.1, WP_019029842.1, WP_019028553.1, WP_019027278.1, WP_019028463.1, WP_019026135.1, WP_040357317.1, WP_019026625.1, WP_019026760.1, WP_019029111.1, WP_026301355.1, WP_019029068.1, WP_019027281.1, WP_019026288.1, WP_019026289.1, WP_019026290.1, WP_019026291.1, WP_019026292.1, WP_019026293.1, WP_019026658.1, WP_019028684.1, WP_019027044.1, WP_026301455.1, WP_019027955.1

Subsystem: Transport